Organism: Gleimia hominis UMB0859, genome GCF_002871945.2 (Actinomycetota); 10 of 11 orthologous groups of one pathway present.

- MurA, UDP-N-acetylglucosamine enolpyruvyl transferase (COG0766; EC 2.5.1.7): CJ187_RS04705 (WP_102217212.1, 442 aa)
- MurB, UDP-N-acetylmuramate dehydrogenase (COG0812; 1.3.1.98): CJ187_RS00395 (WP_102216260.1, 386 aa)
- MurD, UDP-N-acetylmuramoylalanine-D-glutamate ligase (COG0771; EC 6.3.2.9): CJ187_RS04145 (WP_102215624.1, 473 aa)
- MurE, UDP-N-acetylmuramyl tripeptide synthase (COG0769; EC 6.3.2.13): CJ187_RS04160 (WP_158237688.1, 550 aa), CJ187_RS09225 (WP_102216349.1, 432 aa)
- MurF, UDP-N-acetylmuramyl pentapeptide synthase (COG0770; EC 6.3.2.10): CJ187_RS04155 (WP_102215622.1, 458 aa)
- Rfe, UDP-N-acetylmuramyl pentapeptide phosphotransferase/UDP-N-acetylglucosamine-1-phosphate transferase (COG0472; EC 2.7.8.13): CJ187_RS01810 (WP_102216012.1, 373 aa), CJ187_RS04150 (WP_102215623.1, 361 aa)
- MurG, UDP-N-acetylglucosamine:LPS N-acetylglucosamine transferase (COG0707; EC 2.4.1.227): CJ187_RS04135 (WP_102215625.1, 396 aa)
- MurI, Glutamate racemase (COG0796; EC 5.1.1.3): CJ187_RS05045 (WP_102217119.1, 266 aa)
- DdlA, D-alanine-D-alanine ligase (COG1181; EC 6.3.2.4): CJ187_RS04685 (WP_102217215.1, 369 aa), CJ187_RS07660 (WP_102216983.1, 330 aa)
- Alr, Alanine racemase (COG0787; EC 5.1.1.1): CJ187_RS00690 (WP_102216207.1, 434 aa)
Not found in this genome: MurC (COG0773)

Pathway or system: Mureine biosynthesis.
